Menaquinone biosynthesis in Mycolicibacterium vaccae ATCC 25954

Class: Quinol/quinone metabolism. Proteins placed by automatic annotation (unreviewed entries).

Sub-pathway: menaquinol from 1,4-dihydroxy-2-naphthoate
Step 1 of 2: 1,4-dihydroxy-2-naphthoate polyprenyltransferase (EC 2.5.1.74). Genes: menA (MVAC_18245, K0URH8)
  an all-trans-polyprenyl diphosphate + 1,4-dihydroxy-2-naphthoate + H(+) = a 2-demethylmenaquinol + CO2 + diphosphate [RHEA:26478]
Step 2 of 2: demethylmenaquinone methyltransferase (EC 2.1.1.163). Genes: menG (MVAC_17708, K0URX9)
  a 2-demethylmenaquinol + S-adenosyl-L-methionine = a menaquinol + S-adenosyl-L-homocysteine + H(+) [RHEA:42640]

Not placed at a step:
Member: o-succinylbenzoate synthase (EC 4.2.1.113). Genes: menC (MVAC_17783, K0US00)
  (1R,6R)-6-hydroxy-2-succinyl-cyclohexa-2,4-diene-1-carboxylate = 2-succinylbenzoate + H2O [RHEA:10196]
Member: 2-succinyl-5-enolpyruvyl-6-hydroxy-3-cyclohexene-1-carboxylic-acid synthase (EC 2.2.1.9). Genes: menD (MVAC_17768, K0UKT3)
  isochorismate + 2-oxoglutarate + H(+) = 5-enolpyruvoyl-6-hydroxy-2-succinyl-cyclohex-3-ene-1-carboxylate + CO2 [RHEA:25593]
Member: 1,4-dihydroxy-2-naphthoyl-CoA synthase (EC 4.1.3.36). Genes: menB (MVAC_18165, K0V960)
  2-succinylbenzoyl-CoA + H(+) = 1,4-dihydroxy-2-naphthoyl-CoA + H2O [RHEA:26562]
